Nucleotide salvage pathway in Noviherbaspirillum massiliense JC206
Subsystem of AGORA2 Noviherbaspirillum massiliense JC206, a genome-scale metabolic model of Noviherbaspirillum massiliense JC206, version 2.01. It holds 3 reactions and 4 genes.
Reactions are grouped by the subsystem they have in other AGORA2 strains.

1. Guanine Phosphoribosyltransferase, EC 2.4.2.22, 2.4.2.7, 2.4.2.8
   Guanine + 5-Phospho-alpha-D-ribose 1-diphosphate => GMP + Diphosphate  (cytoplasm)
   Genes: Noviherbaspirillum_massiliense_JC206.RAST.CDS.366 or Noviherbaspirillum_massiliense_JC206.RAST.CDS.1891

2. Hypoxanthine Phosphoribosyltransferase (Hypoxanthine), EC 2.4.2.8
   Hypoxanthine + 5-Phospho-alpha-D-ribose 1-diphosphate => IMP + Diphosphate  (cytoplasm)
   Genes: Noviherbaspirillum_massiliense_JC206.RAST.CDS.366

3. uracil phosphoribosyltransferase, EC 2.4.2.9
   5-Phospho-alpha-D-ribose 1-diphosphate + uracil => Diphosphate + UMP  (cytoplasm)
   Genes: Noviherbaspirillum_massiliense_JC206.RAST.CDS.2598 and (Noviherbaspirillum_massiliense_JC206.RAST.CDS.2598 or Noviherbaspirillum_massiliense_JC206.RAST.CDS.3176)

Genes: Noviherbaspirillum_massiliense_JC206.RAST.CDS.366, Noviherbaspirillum_massiliense_JC206.RAST.CDS.1891, Noviherbaspirillum_massiliense_JC206.RAST.CDS.2598, Noviherbaspirillum_massiliense_JC206.RAST.CDS.3176